One subsystem of AGORA2 Proteus vulgaris NCTC10376, a genome-scale metabolic model of Proteus vulgaris NCTC10376, version 2.01: 15 reactions and 10 genes.
Reactions are grouped by the subsystem they have in other AGORA2 strains.

1. 1-deoxy-D-xylulose 5-phosphate synthase, EC 4.1.3.37
   Glyceraldehyde 3-phosphate + H+ + Pyruvate → CO2 + 1-deoxy-D-xylulose 5-phosphate  (cytoplasm)
   Genes: Proteus_vulgaris_NCTC10376__.RAST.CDS.1425

2. 1-deoxy-D-xylulose reductoisomerase, reversible, EC 1.1.1.267
   1-deoxy-D-xylulose 5-phosphate + H+ + NADPH ⇌ 2-C-methyl-D-erythritol 4-phosphate + NADP+  (cytoplasm)
   Genes: Proteus_vulgaris_NCTC10376__.RAST.CDS.2896

3. 2-C-methyl-D-erythritol 4-phosphate cytidylyltransferase, EC 2.7.7.60
   2-C-methyl-D-erythritol 4-phosphate + CTP + H+ → 4-(cytidine 5-diphospho)-2-C-methyl-D-erythritol + Diphosphate  (cytoplasm)
   Genes: Proteus_vulgaris_NCTC10376__.RAST.CDS.2090 or Proteus_vulgaris_NCTC10376__.RAST.CDS.2936

4. 4-(cytidine 5-diphospho)-2-C-methyl-D-erythritol kinase, EC 2.7.1.148
   4-(cytidine 5-diphospho)-2-C-methyl-D-erythritol + ATP → 2-phospho-4-(cytidine 5-diphospho)-2-C-methyl-D-erythritol + ADP + H+  (cytoplasm)
   Genes: Proteus_vulgaris_NCTC10376__.RAST.CDS.3950

5. 2-C-methyl-D-erythritol 2,4-cyclodiphosphate synthase, EC 4.6.1.12
   2-phospho-4-(cytidine 5-diphospho)-2-C-methyl-D-erythritol → 2-C-methyl-D-erythritol 2,4-cyclodiphosphate + CMP  (cytoplasm)
   Genes: Proteus_vulgaris_NCTC10376__.RAST.CDS.2937

6. 2C-methyl-D-erythritol 2,4 cyclodiphosphate dehydratase, EC 1.17.7.1
   2-C-methyl-D-erythritol 2,4-cyclodiphosphate + NADH → 1-hydroxy-2-methyl-2-(E)-butenyl 4-diphosphate + H2O + NAD+  (cytoplasm)
   Genes: Proteus_vulgaris_NCTC10376__.RAST.CDS.3303

7. 1-hydroxy-2-methyl-2-(E)-butenyl 4-diphosphate reductase (dmpp), EC 1.17.1.2
   1-hydroxy-2-methyl-2-(E)-butenyl 4-diphosphate + H+ + NADH → Dimethylallyl diphosphate + H2O + NAD+  (cytoplasm)
   Genes: Proteus_vulgaris_NCTC10376__.RAST.CDS.1487

8. 4-hydroxy-3-methylbut-2-enyl diphosphate reductase (NADP), reversible, EC 1.17.1.2
   1-hydroxy-2-methyl-2-(E)-butenyl 4-diphosphate + H+ + NADPH ⇌ Dimethylallyl diphosphate + H2O + NADP+  (cytoplasm)
   Genes: Proteus_vulgaris_NCTC10376__.RAST.CDS.1487

9. 1-hydroxy-2-methyl-2-(E)-butenyl 4-diphosphate reductase (ipdp), EC 1.17.1.2
   1-hydroxy-2-methyl-2-(E)-butenyl 4-diphosphate + H+ + NADH → H2O + Isopentenyl diphosphate + NAD+  (cytoplasm)
   Genes: Proteus_vulgaris_NCTC10376__.RAST.CDS.1487

10. geranylgeranyltranstransferase, EC 2.5.1.81
   2-trans,6-trans,10-trans-geranylgeranyl diphosphate(3-) + Isopentenyl diphosphate → all-trans-Pentaprenyl diphosphate + Diphosphate  (cytoplasm)
   Genes: Proteus_vulgaris_NCTC10376__.RAST.CDS.1843

11. trans-pentaprenyltranstransferase, EC 2.5.1.90
   Isopentenyl diphosphate + all-trans-Pentaprenyl diphosphate → all-trans-Hexaprenyl diphosphate + Diphosphate  (cytoplasm)
   Genes: Proteus_vulgaris_NCTC10376__.RAST.CDS.1843

12. trans-hexaprenyltranstransferase, EC 2.5.1.30
   all-trans-Hexaprenyl diphosphate + Isopentenyl diphosphate → all-trans-Heptaprenyl diphosphate + Diphosphate  (cytoplasm)
   Genes: Proteus_vulgaris_NCTC10376__.RAST.CDS.1843

13. all-trans-Heptaprenyltransferase, EC 2.5.1.90
   all-trans-Heptaprenyl diphosphate + Isopentenyl diphosphate → all-trans-Octaprenyl diphosphate + Diphosphate  (cytoplasm)
   Genes: Proteus_vulgaris_NCTC10376__.RAST.CDS.1843

14. isopentenyl-diphosphateNAD(P)+ oxidoreductase, EC 1.17.1.2
   1-hydroxy-2-methyl-2-(E)-butenyl 4-diphosphate + H+ + NADPH → H2O + Isopentenyl diphosphate + NADP+  (cytoplasm)
   Genes: Proteus_vulgaris_NCTC10376__.RAST.CDS.1487

15. solanesyl-diphosphate:4-hydroxybenzoate nonaprenyltransferase
   4-hydroxybenzoate + all-trans-Nonaprenyl diphosphate; solanesyl diphosphate ⇌ Nonaprenyl-4-hydroxybenzoate + Diphosphate  (cytoplasm)
   Genes: Proteus_vulgaris_NCTC10376__.RAST.CDS.2512

Genes: Proteus_vulgaris_NCTC10376__.RAST.CDS.3950, Proteus_vulgaris_NCTC10376__.RAST.CDS.1487, Proteus_vulgaris_NCTC10376__.RAST.CDS.2896, Proteus_vulgaris_NCTC10376__.RAST.CDS.1425, Proteus_vulgaris_NCTC10376__.RAST.CDS.1843, Proteus_vulgaris_NCTC10376__.RAST.CDS.3303, Proteus_vulgaris_NCTC10376__.RAST.CDS.2937, Proteus_vulgaris_NCTC10376__.RAST.CDS.2090, Proteus_vulgaris_NCTC10376__.RAST.CDS.2936, Proteus_vulgaris_NCTC10376__.RAST.CDS.2512

Subsystem: Terpenoid backbone biosynthesis